Organism: Sus scrofa
Source: Rat Genome Database Pathway Ontology annotations
Evidence codes: ISO sequence orthology

Genes annotated directly (1):
- HPGDS (hematopoietic prostaglandin D synthase): ISO PMID:9323136

Further genes annotated to more specific terms (14):
PRXL2B LOC110256483 PTGS1 PTGES PTGS2 PTGES3 PTGIS PTGES2 PTGDS AKR1A1 AKR1C3 TBXAS1 AKR1B1 AKR1C1

Pathway: prostanoid metabolic pathway
Those enzymatic reactions involved in the synthesis, utilization or degradation of prostanoids, a class of eicosanoids that contains the prostaglandins, the thromboxanes and prostacycline.
Identifier: PW:0001240
Parent terms: is a eicosanoid metabolic pathway
Child terms with annotated genes: prostaglandin metabolic pathway (11); thromboxane metabolic pathway (1); prostacyclin metabolic pathway (1); prostanoid biosynthetic pathway (15)
